Streptomycin biosynthesis - Pectobacterium versatile
KEGG pathway pvz00521
Organism: Pectobacterium versatile (Prokaryotes > Bacteria > Enterobacteria > Pectobacterium)
The steps and any description are KEGG's general ones. This genome's genes are matched to them by orthology.
Class: Metabolism > Biosynthesis of other secondary metabolites

[dTDP-L-Rha biosynthesis, Glc-1P => dTDP-L-Rha (module M00793, complete in this genome)]
(1) D-Glucose 1-phosphate => dTDP-glucose. dTTP + D-Glucose 1-phosphate <=> Diphosphate + dTDP-glucose (R02328, EC 2.7.7.24). Catalysed by glucose-1-phosphate thymidylyltransferase: rmlA (OA04_15050).
(2) dTDP-glucose => dTDP-4-oxo-6-deoxy-D-glucose. dTDP-glucose <=> dTDP-4-oxo-6-deoxy-D-glucose + H2O (R06513, EC 4.2.1.46). Catalysed by dTDP-glucose 4,6-dehydratase: rffG (OA04_42750).
(3) dTDP-4-oxo-6-deoxy-D-glucose <=> dTDP-4-dehydro-beta-L-rhamnose (R06514, EC 5.1.3.13). Catalysed by dTDP-4-dehydrorhamnose 3,5-epimerase: rfbC (OA04_15070).
(4) dTDP-4-dehydro-beta-L-rhamnose => dTDP-L-rhamnose. dTDP-L-rhamnose + NADP+ <=> dTDP-4-dehydro-beta-L-rhamnose + NADPH + H+ (R02777, EC 1.1.1.133). Catalysed by dTDP-4-dehydrorhamnose reductase: rfbD (OA04_15060).

[Further reactions]
* D-Glucose 1-phosphate <=> D-Glucose 6-phosphate (R08639, EC 5.4.2.2). Catalysed by phosphoglucomutase: pgm (OA04_14130).
* 1D-myo-Inositol 3-phosphate => myo-Inositol. 1D-myo-Inositol 3-phosphate + H2O <=> myo-Inositol + Orthophosphate (R01187, EC 3.1.3.25). Catalysed by myo-inositol-1(or 4)-monophosphatase: suhB (OA04_33200).
* myo-Inositol => 2,4,6/3,5-Pentahydroxycyclohexanone. myo-Inositol + NAD+ <=> 2,4,6/3,5-Pentahydroxycyclohexanone + NADH + H+ (R01183, EC 1.1.1.18). Catalysed by myo-inositol 2-dehydrogenase / D-chiro-inositol 1-dehydrogenase: idhA (OA04_15350).
* D-Glucose => D-Glucose 6-phosphate. ATP + D-Glucose <=> ADP + D-Glucose 6-phosphate (R00299, EC 2.7.1.2). Catalysed by glucokinase: glk (OA04_14820).

[Modules complete in this genome]
* dTDP-L-Rha biosynthesis, Glc-1P => dTDP-L-Rha (M00793)
